# Starch and sucrose metabolism - Aeromonas salmonicida subsp. salmonicida A449
KEGG pathway asa00500
Organism: Aeromonas salmonicida subsp. salmonicida A449 (Prokaryotes > Bacteria > other Gammaproteobacteria > Aeromonas)
Genes are placed on KEGG's reference pathway by orthology. The organism may not use every step.
Class: Metabolism > Carbohydrate metabolism

Glycogen biosynthesis, glucose-1P => glycogen/starch (module M00854, complete in this genome)
Step 1: D-Glucose 1-phosphate => UDP-glucose. UTP + D-Glucose 1-phosphate <=> Diphosphate + UDP-glucose (R00289, EC 2.7.7.9). Catalysed by UTP--glucose-1-phosphate uridylyltransferase: galU (ASA_0818).
Step 2: UDP-glucose => Amylose. Reaction R00292. No gene is listed for this step.
Step 3: From the substrate of step 1: D-Glucose 1-phosphate => ADP-glucose. ATP + D-Glucose 1-phosphate <=> Diphosphate + ADP-glucose (R00948, EC 2.7.7.27). Catalysed by glucose-1-phosphate adenylyltransferase: glgC (ASA_0497), glgC (ASA_1633), glgC (ASA_1835).
Step 4: ADP-glucose => Amylose. ADP-glucose + Amylose <=> ADP + Amylose (R02421, EC 2.4.1.21). Catalysed by starch synthase: glgA (ASA_0496).
Step 5: Amylose <=> Starch (R02110, EC 2.4.1.18). Catalysed by 1,4-alpha-glucan branching enzyme: glgB (ASA_0761).

Glycogen degradation, glycogen => glucose-6P (module M00855, complete in this genome)
Step 1: Starch => D-Glucose 1-phosphate. Starch + Orthophosphate <=> Amylose + D-Glucose 1-phosphate (R02111, EC 2.4.1.1). Catalysed by glycogen phosphorylase: malP (ASA_2289); 4-alpha-glucanotransferase: malQ (ASA_0760); pullulanase: pulA (ASA_0628).
Step 2: D-Glucose 1-phosphate <=> D-Glucose 6-phosphate (R08639, EC 5.4.2.2). Catalysed by phosphoglucomutase: pgm (ASA_2817).

Further reactions
Starch => Maltodextrin. Starch + n H2O <=> (n+1) Maltodextrin (R11261, EC 3.2.1.68). Catalysed by isoamylase: glgX (ASA_0762).
D-Glucose => D-Glucose 6-phosphate. ATP + D-Glucose <=> ADP + D-Glucose 6-phosphate (R00299, EC 2.7.1.2). Catalysed by glucokinase: glk (ASA_1323).
D-Glucose 6-phosphate <=> D-Fructose 6-phosphate (R00771, EC 5.3.1.9). Catalysed by glucose-6-phosphate isomerase: pgi (ASA_4235).
alpha,alpha'-Trehalose 6-phosphate => D-Glucose + D-Glucose 6-phosphate. H2O + alpha,alpha'-Trehalose 6-phosphate <=> D-Glucose + D-Glucose 6-phosphate (R00837, EC 3.2.1.122, 3.2.1.93). Catalysed by trehalose-6-phosphate hydrolase: treC (ASA_0485); maltose-6'-phosphate glucosidase: aglB (ASA_4277).
alpha,alpha-Trehalose => alpha,alpha'-Trehalose 6-phosphate. alpha,alpha-Trehalose + Protein N(pi)-phospho-L-histidine <=> alpha,alpha'-Trehalose 6-phosphate + Protein histidine (R02780, EC 2.7.1.201). Catalysed by sugar PTS system EIIA component: crr (ASA_3062); trehalose PTS system EIIBC or EIIBCA component: treB (ASA_0484).
Cellobiose => D-Glucose. Cellobiose + H2O <=> 2 D-Glucose (R00306, EC 3.2.1.21). Catalysed by beta-glucosidase: ASA_2542.
Cellobiose => 6-Phospho-beta-D-glucosyl-(1,4)-D-glucose. Protein N(pi)-phospho-L-histidine + Cellobiose <=> Protein histidine + 6-Phospho-beta-D-glucosyl-(1,4)-D-glucose (R11172, EC 2.7.1.205). Catalysed by cellobiose PTS system EIIA component: celC (ASA_0477); cellobiose PTS system EIIB component: celA (ASA_0480); cellobiose PTS system EIIC component: celB (ASA_0479), ASA_0481.
6-Phospho-beta-D-glucosyl-(1,4)-D-glucose => D-Glucose 6-phosphate + D-Glucose. 6-Phospho-beta-D-glucosyl-(1,4)-D-glucose + H2O <=> D-Glucose + D-Glucose 6-phosphate (R00839, EC 3.2.1.86). Catalysed by 6-phospho-beta-glucosidase: ASA_0478.
Cellodextrin => Cellobiose + D-Glucose. Cellodextrin + (n-2) H2O <=> (n-2) D-Glucose + Cellobiose (R02887, EC 3.2.1.21). Catalysed by beta-glucosidase: ASA_2542.
Starch <=> Dextrin + Maltose (R02112, EC 3.2.1.1, 3.2.1.133). Catalysed by alpha-amylase: amy1 (ASA_1286), malS (ASA_3123), amyA (ASA_3455); cyclomaltodextrinase / maltogenic alpha-amylase / neopullulanase: ASA_3701.
Maltose => D-Glucose. Maltose + H2O <=> 2 D-Glucose (R00028, EC 3.2.1.20). Catalysed by alpha-glucosidase: malZ (ASA_0164).
Maltose => Maltose 6'-phosphate. Protein N(pi)-phospho-L-histidine + Maltose <=> Protein histidine + Maltose 6'-phosphate (R04111, EC 2.7.1.208). Catalysed by alpha-glucoside PTS system EIICB component: ASA_4276; sugar PTS system EIIA component: crr; maltose/glucose PTS system EIICB component: malX (ASA_2951).
Maltose 6'-phosphate => D-Glucose + D-Glucose 6-phosphate. H2O + Maltose 6'-phosphate <=> D-Glucose + D-Glucose 6-phosphate (R00838, EC 3.2.1.122). Catalysed by maltose-6'-phosphate glucosidase: aglB.
Maltose => D-Glucose + Amylose. Amylose + n D-Glucose <=> n Maltose (R05196, EC 2.4.1.25). Catalysed by 4-alpha-glucanotransferase: malQ.
Cyclomaltodextrin => Maltodextrin. Cyclomaltodextrin + H2O <=> Maltodextrin (R03122, EC 3.2.1.54). Catalysed by cyclomaltodextrinase / maltogenic alpha-amylase / neopullulanase: ASA_3701.
Maltodextrin => Maltose. Maltodextrin + H2O <=> Maltose (R11262, EC 3.2.1.1, 3.2.1.133). Catalysed by alpha-amylase: amy1, malS, amyA; cyclomaltodextrinase / maltogenic alpha-amylase / neopullulanase: ASA_3701.
Sucrose => D-Glucose + D-Fructose. Sucrose + H2O <=> D-Fructose + D-Glucose (R00801, EC 3.2.1.20, 3.2.1.26). Catalysed by alpha-glucosidase: malZ; beta-fructofuranosidase: scrB (ASA_2991).
D-Fructose => D-Fructose 6-phosphate. ATP + D-Fructose <=> ADP + D-Fructose 6-phosphate (R00760, EC 2.7.1.4). Catalysed by fructokinase: ASA_0476, scrK (ASA_2993), ASA_3507.
Sucrose => Sucrose 6-phosphate. Sucrose + Protein N(pi)-phospho-L-histidine <=> Sucrose 6-phosphate + Protein histidine (R00811, EC 2.7.1.211). Catalysed by sucrose PTS system EIIBCA or EIIBC component: scrA (ASA_2992).
Sucrose 6-phosphate => D-Fructose + D-Glucose 6-phosphate. Sucrose 6-phosphate + H2O <=> D-Fructose + D-Glucose 6-phosphate (R03921, EC 3.2.1.26). Catalysed by beta-fructofuranosidase: scrB.
beta-D-Glucoside => D-Glucose. beta-D-Glucoside + H2O <=> D-Glucose + ROH (R03527, EC 3.2.1.21). Catalysed by beta-glucosidase: ASA_2542.

Modules complete in this genome
Glycogen degradation, glycogen => glucose-6P (M00855)
Glycogen biosynthesis, glucose-1P => glycogen/starch (M00854)
